MapMan bin: Solute transport > channels > CorA family > metal cation transporter (MRS/MGT)
Species: Lupinus albus
Database: MapMan bin assignment (PLAZA 5.0)
Identifier: 24.3.3.1
Parent bin: Solute transport > channels > CorA family

Genes assigned to this bin (14):
- Lalb_Chr20g0110101
- Lalb_Chr13g0295651
- Lalb_Chr22g0350511
- Lalb_Chr07g0185811
- Lalb_Chr24g0392811
- Lalb_Chr02g0150071
- Lalb_Chr21g0311981
- Lalb_Chr13g0295641
- Lalb_Chr10g0098871
- Lalb_Chr25g0290081
- Lalb_Chr13g0296761
- Lalb_Chr22g0349401
- Lalb_Chr06g0169021
- Lalb_Chr02g0150061
